Organism: Cucumis sativus L.
Source: MapMan bin assignment (PLAZA 5.0)

Genes assigned to this bin (2):
- CsaV3_1G001780
- CsaV3_3G012670

MapMan bin: Protein homeostasis > protein quality control > ER Quality Control (ERQC) machinery > calnexin/calreticulin chaperone system > alpha-1,2 exomannosidase (MNL)
Identifier: 19.1.1.1.4
Parent bin: Protein homeostasis > protein quality control > ER Quality Control (ERQC) machinery > calnexin/calreticulin chaperone system
